Beta-alanine metabolism in Facklamia hominis ACS 120 V Sch10
Subsystem of AGORA2 Facklamia hominis ACS 120 V Sch10, a genome-scale metabolic model of Facklamia hominis ACS 120 V Sch10, version 2.01. It holds 3 reactions and 1 gene.

1. Aminobutyraldehyde Dehydrogenase (ABUTD), EC 1.2.1.-, 1.2.1.19, 1.2.1.3
   4-Aminobutanal + H2O + NAD+ -> 4-Aminobutanoate + 2 H+ + NADH  (cytosol)
   Genes: HMPREF9260_RS05230
   Rhea 19108; KEGG R02549; MetaNetX MNXR95191

2. 4-Aminobutyraldehyde:nad[c]+ oxidoreductase (ABUTR), EC 1.2.1.3
   4-Aminobutanal + H2O + NADP+ <-> 4-Aminobutanoate + 2 H+ + NADPH  (cytosol)
   Genes: HMPREF9260_RS05230
   MetaNetX MNXR14923

3. Beta-Aminopropion Aldehyde:NAD+ Oxidoreductase (BAMPPALDOX)
   beta-Aminopropion aldehyde + H2O + NAD+ -> beta-alanine + 2 H+ + NADH  (cytosol)
   Genes: HMPREF9260_RS05230
   MetaNetX MNXR95891